Kaladp0011s0508 targets
Kalanchoe laxiflora, PlantRegMap

Method: promoter scan with the factor's binding motif, no further support

Genes with the motif in their promoter (737):
Kaladp0001s0010, Kaladp0001s0039, Kaladp0001s0068, Kaladp0001s0097, Kaladp0001s0099, Kaladp0001s0204, Kaladp0001s0205, Kaladp0001s0214, Kaladp0001s0227, Kaladp0001s0231, Kaladp0001s0242, Kaladp0001s0245, Kaladp0001s0257, Kaladp0001s0292, Kaladp0001s0309, Kaladp0001s0313, Kaladp0001s0321, Kaladp0001s0326, Kaladp0002s0084, Kaladp0003s0059, Kaladp0003s0069, Kaladp0004s0012, Kaladp0005s0006, Kaladp0005s0067, Kaladp0006s0002,
Kaladp0006s0067, Kaladp0008s0066, Kaladp0008s0068, Kaladp0008s0133, Kaladp0008s0216, Kaladp0008s0399, Kaladp0008s0482, Kaladp0008s0550, Kaladp0008s0644, Kaladp0008s0699, Kaladp0008s0723, Kaladp0008s0733, Kaladp0008s0756, Kaladp0008s0763, Kaladp0008s0777, Kaladp0008s0795, Kaladp0008s0831, Kaladp0008s0858, Kaladp0008s0901, Kaladp0008s0905, Kaladp0009s0009, Kaladp0009s0021, Kaladp0009s0023, Kaladp0009s0028, Kaladp0009s0047,
Kaladp0009s0049, Kaladp0009s0060, Kaladp0009s0061, Kaladp0009s0068, Kaladp0010s0004, Kaladp0010s0006, Kaladp0010s0027, Kaladp0010s0045, Kaladp0010s0050, Kaladp0010s0053, Kaladp0010s0054, Kaladp0010s0070, Kaladp0010s0072, Kaladp0010s0081, Kaladp0010s0104, Kaladp0010s0122, Kaladp0010s0133, Kaladp0010s0137, Kaladp0010s0138, Kaladp0010s0160, Kaladp0010s0183, Kaladp0011s0012, Kaladp0011s0061, Kaladp0011s0095, Kaladp0011s0107,
Kaladp0011s0165, Kaladp0011s0191, Kaladp0011s0263, Kaladp0011s0370, Kaladp0011s0415, Kaladp0011s0425, Kaladp0011s0455, Kaladp0011s0458, Kaladp0011s0483, Kaladp0011s0521, Kaladp0011s0580, Kaladp0011s0679, Kaladp0011s0794, Kaladp0011s0834, Kaladp0011s0839, Kaladp0011s0860, Kaladp0011s0980, Kaladp0011s1024, Kaladp0011s1037, Kaladp0011s1038, Kaladp0011s1188, Kaladp0011s1205, Kaladp0011s1223, Kaladp0011s1279, Kaladp0011s1296,
Kaladp0011s1301, Kaladp0011s1303, Kaladp0011s1320, Kaladp0011s1324, Kaladp0011s1337, Kaladp0011s1367, Kaladp0015s0188, Kaladp0015s0214, Kaladp0016s0006, Kaladp0016s0007, Kaladp0016s0014, Kaladp0016s0205, Kaladp0016s0210, Kaladp0016s0216, Kaladp0016s0230, Kaladp0016s0240, Kaladp0016s0278, Kaladp0016s0322, Kaladp0016s0323, Kaladp0016s0330, Kaladp0016s0339, Kaladp0016s0340, Kaladp0016s0370, Kaladp0018s0050, Kaladp0018s0058,
Kaladp0018s0062, Kaladp0018s0118, Kaladp0018s0119, Kaladp0018s0140, Kaladp0018s0153, Kaladp0018s0170, Kaladp0018s0187, Kaladp0018s0216, Kaladp0018s0220, Kaladp0018s0241, Kaladp0018s0278, Kaladp0018s0299, Kaladp0019s0007, Kaladp0019s0064, Kaladp0020s0026, Kaladp0020s0045, Kaladp0020s0106, Kaladp0020s0114, Kaladp0020s0115, Kaladp0020s0227, Kaladp0021s0008, Kaladp0021s0048, Kaladp0021s0087, Kaladp0022s0111, Kaladp0022s0112,
Kaladp0022s0114, Kaladp0022s0150, Kaladp0022s0232, Kaladp0022s0240, Kaladp0023s0026, Kaladp0023s0099, Kaladp0023s0100, Kaladp0024s0062, Kaladp0024s0205, Kaladp0024s0298, Kaladp0024s0319, Kaladp0024s0435, Kaladp0024s0484, Kaladp0024s0493, Kaladp0024s0636, Kaladp0024s0660, Kaladp0024s0664, Kaladp0024s0758, Kaladp0024s0767, Kaladp0024s0883, Kaladp0024s0977, Kaladp0025s0004, Kaladp0026s0020, Kaladp0026s0109, Kaladp0026s0149,
Kaladp0027s0025, Kaladp0028s0017, Kaladp0028s0063, Kaladp0028s0069, Kaladp0028s0070, Kaladp0029s0012, Kaladp0029s0015, Kaladp0029s0050, Kaladp0029s0051, Kaladp0029s0064, Kaladp0029s0073, Kaladp0029s0102, Kaladp0029s0104, Kaladp0029s0149, Kaladp0029s0157, Kaladp0030s0052, Kaladp0030s0091, Kaladp0030s0117, Kaladp0031s0002, Kaladp0031s0019, Kaladp0031s0026, Kaladp0031s0156, Kaladp0032s0095, Kaladp0032s0114, Kaladp0032s0170,
Kaladp0032s0294, Kaladp0032s0319, Kaladp0032s0380, Kaladp0033s0054, Kaladp0033s0121, Kaladp0033s0174, Kaladp0033s0307, Kaladp0033s0311, Kaladp0033s0312, Kaladp0034s0019, Kaladp0034s0025, Kaladp0034s0028, Kaladp0034s0034, Kaladp0034s0059, Kaladp0034s0109, Kaladp0034s0112, Kaladp0036s0014, Kaladp0036s0132, Kaladp0036s0166, Kaladp0036s0209, Kaladp0036s0255, Kaladp0036s0267, Kaladp0036s0268, Kaladp0036s0283, Kaladp0037s0143,
Kaladp0037s0203, Kaladp0037s0204, Kaladp0037s0217, Kaladp0037s0241, Kaladp0037s0290, Kaladp0037s0292, Kaladp0037s0328, Kaladp0037s0333, Kaladp0037s0437, Kaladp0037s0444, Kaladp0037s0470, Kaladp0038s0072, Kaladp0038s0127, Kaladp0038s0136, Kaladp0039s0058, Kaladp0039s0180, Kaladp0039s0222, Kaladp0039s0227, Kaladp0039s0232, Kaladp0039s0249, Kaladp0039s0373, Kaladp0039s0429, Kaladp0039s0437, Kaladp0039s0483, Kaladp0039s0603,
Kaladp0039s0632, Kaladp0040s0009, Kaladp0040s0046, Kaladp0040s0058, Kaladp0040s0075, Kaladp0040s0156, Kaladp0040s0191, Kaladp0040s0208, Kaladp0040s0244, Kaladp0040s0249, Kaladp0040s0250, Kaladp0040s0254, Kaladp0040s0279, Kaladp0040s0294, Kaladp0040s0295, Kaladp0040s0322, Kaladp0040s0339, Kaladp0040s0341, Kaladp0040s0345, Kaladp0040s0387, Kaladp0040s0390, Kaladp0040s0410, Kaladp0040s0418, Kaladp0040s0446, Kaladp0040s0489,
Kaladp0040s0500, Kaladp0040s0521, Kaladp0040s0551, Kaladp0040s0603, Kaladp0040s0662, Kaladp0040s0663, Kaladp0040s0666, Kaladp0040s0673, Kaladp0041s0019, Kaladp0042s0081, Kaladp0042s0107, Kaladp0042s0201, Kaladp0042s0216, Kaladp0042s0281, Kaladp0042s0344, Kaladp0042s0347, Kaladp0042s0367, Kaladp0042s0379, Kaladp0043s0103, Kaladp0043s0142, Kaladp0043s0144, Kaladp0043s0150, Kaladp0043s0165, Kaladp0043s0166, Kaladp0043s0186,
Kaladp0043s0232, Kaladp0044s0039, Kaladp0044s0040, Kaladp0044s0059, Kaladp0044s0105, Kaladp0045s0012, Kaladp0045s0044, Kaladp0045s0198, Kaladp0045s0220, Kaladp0045s0356, Kaladp0045s0500, Kaladp0046s0073, Kaladp0046s0105, Kaladp0046s0115, Kaladp0046s0116, Kaladp0046s0158, Kaladp0046s0240, Kaladp0046s0294, Kaladp0047s0018, Kaladp0047s0029, Kaladp0047s0049, Kaladp0047s0051, Kaladp0047s0057, Kaladp0047s0128, Kaladp0047s0129,
Kaladp0047s0183, Kaladp0047s0184, Kaladp0047s0203, Kaladp0047s0233, Kaladp0048s0049, Kaladp0048s0062, Kaladp0048s0079, Kaladp0048s0121, Kaladp0048s0159, Kaladp0048s0341, Kaladp0048s0410, Kaladp0048s0429, Kaladp0048s0456, Kaladp0048s0459, Kaladp0048s0469, Kaladp0048s0470, Kaladp0048s0476, Kaladp0048s0489, Kaladp0048s0521, Kaladp0048s0522, Kaladp0048s0532, Kaladp0048s0533, Kaladp0048s0534, Kaladp0048s0550, Kaladp0048s0554,
Kaladp0048s0579, Kaladp0048s0586, Kaladp0048s0588, Kaladp0048s0591, Kaladp0048s0695, Kaladp0048s0827, Kaladp0048s0859, Kaladp0048s0934, Kaladp0048s0953, Kaladp0049s0020, Kaladp0049s0022, Kaladp0050s0006, Kaladp0050s0088, Kaladp0050s0099, Kaladp0050s0116, Kaladp0050s0117, Kaladp0050s0156, Kaladp0050s0281, Kaladp0050s0284, Kaladp0050s0285, Kaladp0050s0304, Kaladp0051s0024, Kaladp0051s0095, Kaladp0051s0105, Kaladp0053s0022,
Kaladp0053s0153, Kaladp0053s0210, Kaladp0053s0232, Kaladp0053s0245, Kaladp0053s0252, Kaladp0053s0295, Kaladp0053s0309, Kaladp0053s0431, Kaladp0053s0432, Kaladp0053s0441, Kaladp0053s0442, Kaladp0053s0462, Kaladp0053s0482, Kaladp0053s0496, Kaladp0053s0530, Kaladp0053s0557, Kaladp0053s0656, Kaladp0053s0658, Kaladp0054s0005, Kaladp0054s0007, Kaladp0054s0066, Kaladp0054s0078, Kaladp0055s0057, Kaladp0055s0110, Kaladp0055s0134,
Kaladp0055s0135, Kaladp0055s0241, Kaladp0055s0243, Kaladp0055s0344, Kaladp0055s0350, Kaladp0055s0360, Kaladp0055s0411, Kaladp0055s0456, Kaladp0055s0497, Kaladp0057s0077, Kaladp0057s0132, Kaladp0057s0142, Kaladp0058s0005, Kaladp0058s0006, Kaladp0058s0041, Kaladp0058s0093, Kaladp0058s0120, Kaladp0058s0164, Kaladp0058s0199, Kaladp0058s0211, Kaladp0058s0306, Kaladp0058s0344, Kaladp0058s0374, Kaladp0058s0401, Kaladp0058s0463,
Kaladp0058s0515, Kaladp0058s0565, Kaladp0058s0573, Kaladp0058s0577, Kaladp0058s0578, Kaladp0058s0606, Kaladp0058s0607, Kaladp0059s0013, Kaladp0059s0016, Kaladp0059s0071, Kaladp0059s0072, Kaladp0059s0119, Kaladp0059s0120, Kaladp0059s0127, Kaladp0059s0216, Kaladp0059s0288, Kaladp0059s0327, Kaladp0059s0350, Kaladp0059s0352, Kaladp0059s0360, Kaladp0060s0118, Kaladp0060s0163, Kaladp0060s0203, Kaladp0060s0215, Kaladp0060s0241,
Kaladp0060s0269, Kaladp0060s0336, Kaladp0060s0363, Kaladp0060s0428, Kaladp0060s0453, Kaladp0060s0454, Kaladp0060s0461, Kaladp0060s0485, Kaladp0061s0044, Kaladp0061s0065, Kaladp0061s0088, Kaladp0061s0117, Kaladp0062s0010, Kaladp0062s0024, Kaladp0062s0040, Kaladp0062s0118, Kaladp0062s0155, Kaladp0062s0172, Kaladp0062s0220, Kaladp0064s0026, Kaladp0064s0089, Kaladp0064s0136, Kaladp0065s0055, Kaladp0066s0034, Kaladp0066s0079,
Kaladp0066s0080, Kaladp0066s0114, Kaladp0067s0069, Kaladp0067s0070, Kaladp0067s0128, Kaladp0067s0138, Kaladp0067s0218, Kaladp0067s0230, Kaladp0067s0232, Kaladp0068s0047, Kaladp0068s0052, Kaladp0068s0060, Kaladp0068s0237, Kaladp0068s0293, Kaladp0068s0294, Kaladp0068s0295, Kaladp0068s0334, Kaladp0068s0371, Kaladp0069s0010, Kaladp0069s0022, Kaladp0069s0035, Kaladp0069s0103, Kaladp0069s0104, Kaladp0070s0166, Kaladp0071s0037,
Kaladp0071s0061, Kaladp0071s0064, Kaladp0071s0082, Kaladp0071s0118, Kaladp0071s0186, Kaladp0071s0214, Kaladp0071s0224, Kaladp0071s0225, Kaladp0071s0417, Kaladp0071s0466, Kaladp0072s0031, Kaladp0072s0053, Kaladp0073s0110, Kaladp0073s0134, Kaladp0074s0066, Kaladp0074s0074, Kaladp0075s0021, Kaladp0076s0029, Kaladp0076s0030, Kaladp0076s0045, Kaladp0076s0056, Kaladp0076s0058, Kaladp0076s0062, Kaladp0076s0219, Kaladp0076s0317,
Kaladp0076s0393, Kaladp0078s0011, Kaladp0079s0052, Kaladp0079s0053, Kaladp0079s0188, Kaladp0080s0015, Kaladp0081s0055, Kaladp0081s0073, Kaladp0081s0074, Kaladp0081s0142, Kaladp0081s0321, Kaladp0081s0325, Kaladp0081s0334, Kaladp0081s0390, Kaladp0082s0008, Kaladp0082s0047, Kaladp0082s0102, Kaladp0082s0115, Kaladp0082s0118, Kaladp0082s0165, Kaladp0082s0166, Kaladp0082s0170, Kaladp0082s0191, Kaladp0083s0070, Kaladp0084s0047,
Kaladp0084s0067, Kaladp0084s0085, Kaladp0086s0027, Kaladp0086s0043, Kaladp0086s0056, Kaladp0087s0026, Kaladp0087s0094, Kaladp0087s0136, Kaladp0088s0038, Kaladp0088s0059, Kaladp0088s0067, Kaladp0088s0074, Kaladp0088s0117, Kaladp0089s0057, Kaladp0089s0119, Kaladp0090s0045, Kaladp0090s0046, Kaladp0091s0023, Kaladp0091s0032, Kaladp0091s0062, Kaladp0091s0075, Kaladp0091s0096, Kaladp0091s0110, Kaladp0092s0012, Kaladp0092s0016,
Kaladp0092s0023, Kaladp0092s0024, Kaladp0092s0037, Kaladp0092s0076, Kaladp0092s0090, Kaladp0093s0020, Kaladp0093s0072, Kaladp0093s0100, Kaladp0093s0147, Kaladp0093s0170, Kaladp0094s0070, Kaladp0095s0042, Kaladp0095s0092, Kaladp0095s0129, Kaladp0095s0130, Kaladp0095s0136, Kaladp0095s0235, Kaladp0095s0310, Kaladp0095s0340, Kaladp0095s0341, Kaladp0095s0390, Kaladp0095s0421, Kaladp0095s0426, Kaladp0095s0479, Kaladp0095s0496,
Kaladp0095s0505, Kaladp0095s0519, Kaladp0095s0521, Kaladp0095s0535, Kaladp0095s0555, Kaladp0095s0562, Kaladp0095s0666, Kaladp0095s0675, Kaladp0095s0757, Kaladp0096s0015, Kaladp0096s0057, Kaladp0096s0083, Kaladp0096s0149, Kaladp0096s0164, Kaladp0098s0053, Kaladp0098s0106, Kaladp0098s0144, Kaladp0098s0177, Kaladp0098s0249, Kaladp0099s0080, Kaladp0099s0127, Kaladp0099s0144, Kaladp0100s0010, Kaladp0100s0011, Kaladp0100s0115,
Kaladp0101s0042, Kaladp0101s0043, Kaladp0101s0059, Kaladp0101s0099, Kaladp0101s0143, Kaladp0101s0159, Kaladp0101s0179, Kaladp0101s0180, Kaladp0101s0202, Kaladp0101s0308, Kaladp0102s0017, Kaladp0102s0027, Kaladp0102s0028, Kaladp0102s0030, Kaladp0102s0064, Kaladp0102s0103, Kaladp0103s0005, Kaladp0110s0007, Kaladp0130s0001, Kaladp0131s0024, Kaladp0133s0001, Kaladp0152s0008, Kaladp0197s0004, Kaladp0230s0005, Kaladp0230s0007,
Kaladp0233s0006, Kaladp0254s0006, Kaladp0255s0014, Kaladp0266s0007, Kaladp0266s0018, Kaladp0278s0001, Kaladp0278s0017, Kaladp0318s0007, Kaladp0325s0011, Kaladp0351s0017, Kaladp0369s0002, Kaladp0395s0004, Kaladp0395s0005, Kaladp0418s0007, Kaladp0418s0021, Kaladp0418s0022, Kaladp0439s0001, Kaladp0456s0002, Kaladp0457s0016, Kaladp0472s0033, Kaladp0476s0012, Kaladp0486s0007, Kaladp0493s0001, Kaladp0515s0104, Kaladp0515s0134,
Kaladp0515s0151, Kaladp0516s0004, Kaladp0550s0053, Kaladp0569s0002, Kaladp0585s0002, Kaladp0606s0020, Kaladp0607s0020, Kaladp0607s0032, Kaladp0607s0038, Kaladp0630s0008, Kaladp0630s0011, Kaladp0630s0034, Kaladp0630s0039, Kaladp0630s0066, Kaladp0666s0029, Kaladp0671s0014, Kaladp0674s0078, Kaladp0674s0107, Kaladp0674s0110, Kaladp0674s0118, Kaladp0674s0120, Kaladp0674s0132, Kaladp0674s0167, Kaladp0674s0195, Kaladp0693s0005,
Kaladp0728s0001, Kaladp0740s0001, Kaladp0740s0002, Kaladp0769s0002, Kaladp0808s0021, Kaladp0808s0026, Kaladp0808s0052, Kaladp0822s0016, Kaladp0840s0017, Kaladp0863s0017, Kaladp0867s0040, Kaladp0877s0001, Kaladp0878s0009, Kaladp0878s0024, Kaladp0878s0025, Kaladp0878s0043, Kaladp0878s0050, Kaladp0926s0010, Kaladp0972s0013, Kaladp0979s0007, Kaladp1002s0003, Kaladp1006s0006, Kaladp1006s0007, Kaladp1047s0010, Kaladp1182s0003,
Kaladp1192s0003, Kaladp1192s0012, Kaladp1198s0007, Kaladp1205s0002, Kaladp1222s0016, Kaladp1262s0011, Kaladp1277s0001, Kaladp1295s0027, Kaladp1314s0008, Kaladp1314s0009, Kaladp1319s0022, Kaladp1324s0028
